# Vesicle trafficking > post-Golgi trafficking > vesicle tethering > RAB5-RAB7-dependent pathway > small GTPase (RAB5)

Organism: Oryza brachyantha
Source: MapMan bin assignment (PLAZA 5.0)

Genes assigned to this bin (3):
- LOC102706177 (ras-related protein Rab5A-like)
- LOC102708037 (ras-related protein RABF1)
- LOC102709418 (ras-related protein Rab5A)

Identifier: 22.3.4.5.1
Parent bin: Vesicle trafficking > post-Golgi trafficking > vesicle tethering > RAB5-RAB7-dependent pathway
